Cytoskeleton organisation > microtubular network > microtubule Tubulin heterodimer formation > Augmin gamma-Tubulin Ring Complex recruiting complex > component AUG1
Spirodela polyrhiza, MapMan bin assignment (MapMan store resource 545)

Identifier: 20.1.2.2.1
Parent bin: Cytoskeleton organisation > microtubular network > microtubule Tubulin heterodimer formation > Augmin gamma-Tubulin Ring Complex recruiting complex

Genes assigned to this bin (1):
- spipo5g0004300
